Sucrose biosynthesis in Capsella rubella

Class: Glycan biosynthesis. Proteins placed by automatic annotation (unreviewed entries).

Sub-pathway: sucrose from D-fructose 6-phosphate and UDP-alpha-D-glucose
Step 1 of 2: sucrose-phosphate synthase (EC 2.4.1.14). Genes: CARUB_v10000113mg (R0FCN6), CARUB_v10000112mg (R0FDD4), CARUB_v10008160mg (R0IAW3)
  beta-D-fructose 6-phosphate + UDP-alpha-D-glucose = sucrose 6(F)-phosphate + UDP + H(+) [RHEA:22172]
Step 2 of 2: sucrose-phosphate phosphatase (EC 3.1.3.24). Genes: CARUB_v10019050mg (R0FS90), CARUB_v10009241mg (R0GXI3), CARUB_v10017320mg (R0H495), CARUB_v10023659mg (R0HQH4)
  sucrose 6(F)-phosphate + H2O = sucrose + phosphate [RHEA:19289]
